NAD(+) biosynthesis in Danaus plexippus plexippus

Class: Cofactor biosynthesis. Proteins placed by automatic annotation (unreviewed entries).

Sub-pathway: NAD(+) from deamido-NAD(+) (L-Gln route)
Step 1 of 1: NAD(+) synthase (glutamine-hydrolyzing) (EC 6.3.5.1). Genes: KGM_205156 (A0A212EY75)
  deamido-NAD(+) + L-glutamine + ATP + H2O = L-glutamate + AMP + diphosphate + NAD(+) + H(+) [RHEA:24384]

Sub-pathway: nicotinate D-ribonucleotide from nicotinate
Step 1 of 1: nicotinate phosphoribosyltransferase (EC 6.3.4.21). Genes: KGM_215797 (A0A212F1X0)
  5-phospho-alpha-D-ribose 1-diphosphate + nicotinate + ATP + H2O = nicotinate beta-D-ribonucleotide + ADP + phosphate + diphosphate [RHEA:36163]
